Organism: Desulfosediminicola ganghwensis IMCC35004, genome GCF_005116675.2 (Thermodesulfobacteriota); 8 of 9 orthologous groups of one pathway present.

- SecA, Preprotein translocase subunit SecA (COG0653): FCL45_RS19295 (WP_136797690.1, 852 aa)
- SecB, Preprotein translocase subunit SecB (COG1952): FCL45_RS06285 (WP_136798569.1, 159 aa)
- SecE, Preprotein translocase subunit SecE (COG0690): FCL45_RS21965 (WP_136798094.1, 83 aa)
- SecG, Protein translocase subunit SecG (COG1314): FCL45_RS06365 (WP_136798585.1, 122 aa)
- SecY, Preprotein translocase subunit SecY (COG0201): FCL45_RS21800 (WP_136798065.1, 434 aa)
- Srp, Signal recognition particle GTPase Srp/Ffh (COG0541): FCL45_RS19920 (WP_136797980.1, 451 aa)
- FtsY, Signal recognition particle GTPase FtsY (COG0552): FCL45_RS15860 (WP_136798269.1, 472 aa)
- YidC, Membrane protein insertase Oxa1/YidC/SpoIIIJ (COG0706): FCL45_RS23600 (WP_136795130.1, 550 aa)
Not found in this genome: Oxa1 (COG1422)

Pathway or system: Sec pathway.
